Pathway: Sulfur relay system - Mycobacterium cookii
KEGG pathway mcoo04122
Organism: Mycobacterium cookii (Prokaryotes > Bacteria > Actinomycetota > Mycobacterium)
Projected from a reference pathway through KEGG orthologs, so not all of it need apply to this organism.
Class: Genetic Information Processing > Folding, sorting and degradation

## Interactions and regulation (reference wiring, genes placed by orthology)
  iscS activates sseB/sseA/MCOO_25120 [TST].
  moaD2 binds moeZ.
  moaD2 activates moaE2.
  iscS activates moeZ.

## Genes
  iscS (MCOO_49160): IscS-like cysteine desulfurase [K04487; EC 2.8.1.7]
  sseB (MCOO_23100): putative thiosulfate sulfurtransferase SseB [K01011; EC 2.8.1.1, 2.8.1.2]
  MCOO_25120: putative thiosulfate sulfurtransferase [K01011; EC 2.8.1.1, 2.8.1.2]
  sseA (MCOO_44330): putative thiosulfate sulfurtransferase SseA [K01011; EC 2.8.1.1, 2.8.1.2]
  mnmA (MCOO_49170): tRNA-specific 2-thiouridylase MnmA [K00566; EC 2.8.1.13]
  moaE2 (MCOO_32460): molybdopterin synthase catalytic subunit 2 [K03635; EC 2.8.1.12]
  moaA2 (MCOO_32440): GTP 3',8-cyclase 2 [K03639; EC 4.1.99.22]
  moaD2 (MCOO_32450): molybdopterin synthase sulfur carrier subunit [K03636]
  moeZ (MCOO_45360): putative adenylyltransferase/sulfurtransferase MoeZ [K21147; EC 2.7.7.80, 2.7.7.-, 2.8.1.11, 2.8.1.-]
  moaC2 (MCOO_32480): cyclic pyranopterin monophosphate synthase accessory protein 2 [K03637; EC 4.6.1.17]
  thiS (MCOO_38220): thiamine biosynthesis protein ThiS [K03154]
